Pathway: Glycerophospholipid metabolism - Vulcanimicrobium alpinum
KEGG pathway vab00564
Organism: Vulcanimicrobium alpinum (Prokaryotes > Bacteria > Vulcanimicrobiota > Vulcanimicrobium)
Genes are placed on KEGG's reference pathway by orthology. The organism may not use every step.
Class: Metabolism > Lipid metabolism

[Reactions]
Phosphatidate => CDP-diacylglycerol. CTP + Phosphatidate <=> Diphosphate + CDP-diacylglycerol (R01799, EC 2.7.7.41). Catalysed by phosphatidate cytidylyltransferase: WPS_15510.
1-Acyl-sn-glycerol 3-phosphate => Phosphatidate. Phosphatidate + CoA <=> 1-Acyl-sn-glycerol 3-phosphate + Acyl-CoA (R02241, EC 2.3.1.51). Catalysed by 1-acyl-sn-glycerol-3-phosphate acyltransferase: WPS_14060.
sn-Glycerol 3-phosphate => 1-Acyl-sn-glycerol 3-phosphate. Acyl phosphate + sn-Glycerol 3-phosphate <=> 1-Acyl-sn-glycerol 3-phosphate + Orthophosphate (R12241, EC 2.3.1.275). Catalysed by acyl phosphate:glycerol-3-phosphate acyltransferase: plsY (WPS_10740).
